One subsystem of Path2Models BMID000000142631, a genome-scale metabolic model of Candidatus Kinetoplastibacterium blastocrithidii (ex Strigomonas culicis): 7 reactions and 7 genes.
The model assigns no subsystems; reactions are grouped by the KEGG pathway of their KEGG reaction, so a group may be only a fragment of its pathway. Arrows are two-way because the pipeline did not curate directions.

reaction | equation | compartment | EC | gene rule | PMID
sn-Glycerol-3-phosphate:NAD+ 2-oxidoreductase | H(+) + NADH(2-) + glycerone phosphate <=> sn-glycerol 3-phosphate(2-) + NAD(+) | intracellular | 1.1.1.261, 1.1.1.8, 1.1.1.94 | CKBE_00054 | -
acyl-CoA:sn-glycerol-3-phosphate 1-O-acyltransferase | CoA + 1-acyl-sn-glycerol 3-phosphate <=> acyl-CoA + sn-glycerol 3-phosphate(2-) | intracellular | 2.3.1.15 | CKBE_00389 or CKBE_00580 | -
acyl-CoA:1-acyl-sn-glycerol-3-phosphate 2-O-acyltransferase | a 1,2-diacylglycerol-3-phosphate + CoA <=> 1-acyl-sn-glycerol 3-phosphate + acyl-CoA | intracellular | 2.3.1.51 | CKBE_00679 | -
sn-Glycerol-3-phosphate:NADP+ 2-oxidoreductase | H(+) + NADPH + glycerone phosphate <=> NADP(+) + sn-glycerol 3-phosphate(2-) | intracellular | 1.1.1.261, 1.1.1.94 | CKBE_00054 | -
Phosphatidylglycerophosphate phosphohydrolase | H2O + 3-(3-sn-phosphatidyl)-sn-glycerol 1-phosphate <=> sn-glycerol 3-phosphate(2-) + phosphate | intracellular | 3.1.3.27 | CKBE_00400 | -
CDP-diacylglycerol:sn-glycerol-3-phosphate 3-phosphatidyltransferase | H(+) + CMP + 3-(3-sn-phosphatidyl)-sn-glycerol 1-phosphate <=> a CDP-diacylglycerol + sn-glycerol 3-phosphate(2-) | intracellular | 2.7.8.5 | CKBE_00708 | -
CTP:phosphatidate cytidyltransferase | H(+) + diphosphate(3-) + a CDP-diacylglycerol <=> H(+) + a 1,2-diacylglycerol-3-phosphate + CTP(3-) | intracellular | 2.7.7.41 | CKBE_00445 | -

Subsystem: Glycerophospholipid metabolism